Organism: Elaeis guineensis
Source: MapMan bin assignment (PLAZA 5.0)

Component FtsZ1 (2):
p5.00_sc00020_p0194, p5.00_sc00096_p0071

Component FtsZ2 (3):
p5.00_sc00012_p0058, p5.00_sc00182_p0089, p5.00_sc00292_p0001

MapMan bin: Cell cycle organisation > organelle division > plastid division > FtsZ prokaryotic-tubulin filaments
Identifier: 13.6.1.1
Parent bin: Cell cycle organisation > organelle division > plastid division
Child terms with annotated genes: Cell cycle organisation > organelle division > plastid division > FtsZ prokaryotic-tubulin filaments > component FtsZ1 (2); Cell cycle organisation > organelle division > plastid division > FtsZ prokaryotic-tubulin filaments > component FtsZ2 (3)
